Phospholipid metabolism in Vibrio hangzhouensis

Class: Lipid metabolism. Proteins placed by automatic annotation (unreviewed entries).

Member: acyl phosphate:glycerol-3-phosphate acyltransferase (EC 2.3.1.275). Genes: plsY (SAMN04488244_10313, A0A1H5U6E4)
  an acyl phosphate + sn-glycerol 3-phosphate = a 1-acyl-sn-glycero-3-phosphate + phosphate [RHEA:34075]
Member: phosphate acyltransferase (EC 2.3.1.274). Genes: plsX (SAMN04488244_1133, A0A1H5ZTC5)
  a fatty acyl-[ACP] + phosphate = an acyl phosphate + holo-[ACP] [RHEA:42292]
